ecModel (Yeast-Species-GEMs, ec_Saccharomyces_eubayanus_GEM): Fatty acid degradation
Organism: Saccharomyces eubayanus
137 reactions and 18 genes.

reaction | equation | compartment | EC | gene rule | PMID
acetyl-CoA C-acyltransferase (palmitoyl-CoA) | 3-oxooctadecanoyl-CoA + CoA => acetyl-CoA + palmitoyl-CoA | peroxisome | 2.3.1.16 | A0A0L8RH01_SACEU | -
acyl-CoA oxidase (hexadecanoyl-CoA) | oxygen + palmitoyl-CoA => hexadec-2-enoyl-CoA + hydrogen peroxide | peroxisome | 1.3.3.6 | A0A0L8RJI5_SACEU | -
fatty-acid--CoA ligase (hexadecanoate) (reversible) | AMP + diphosphate + palmitoyl-CoA => ATP + CoA + palmitate | peroxisome | 6.2.1.3 | A0A0L8RKI1_SACEU | -
fatty-acid--CoA ligase (hexadecanoate) | ATP + CoA + palmitate => AMP + diphosphate + palmitoyl-CoA | peroxisome | 6.2.1.3 | A0A0L8RKI1_SACEU | -
acetyl-CoA C-acyltransferase (tetracosanoyl-CoA) | 3-oxohexacosanoyl-CoA + CoA => acetyl-CoA + tetracosanoyl-CoA | peroxisome | 2.3.1.16 | A0A0L8RH01_SACEU | -
acyl-CoA oxidase (tetracosanoyl-CoA) | oxygen + tetracosanoyl-CoA => hydrogen peroxide + trans-tetracos-2-enoyl-CoA | peroxisome | 1.3.3.6 | A0A0L8RJI5_SACEU | -
acetyl-CoA C-acyltransferase (myristoyl-CoA) | 3-oxopalmitoyl-CoA + CoA => acetyl-CoA + myristoyl-CoA | peroxisome | 2.3.1.16 | A0A0L8RH01_SACEU | -
acyl-CoA oxidase (tetradecanoyl-CoA) | myristoyl-CoA + oxygen => hydrogen peroxide + trans-tetradec-2-enoyl-CoA | peroxisome | 1.3.3.6 | A0A0L8RJI5_SACEU | -
fatty-acid--CoA ligase (tetradecanoate) (reversible) | AMP + diphosphate + myristoyl-CoA => ATP + CoA + myristate | peroxisome | 6.2.1.3 | A0A0L8RKI1_SACEU | -
fatty-acid--CoA ligase (tetradecanoate) | ATP + CoA + myristate => AMP + diphosphate + myristoyl-CoA | peroxisome | 6.2.1.3 | A0A0L8RKI1_SACEU | -
acetyl-CoA C-acyltransferase (lauroyl-CoA) | 3-oxotetradecanoyl-CoA + CoA => acetyl-CoA + lauroyl-CoA | peroxisome | 2.3.1.16 | A0A0L8RH01_SACEU | -
acyl-CoA oxidase (dodecanoyl-CoA) | lauroyl-CoA + oxygen => hydrogen peroxide + trans-dodec-2-enoyl-CoA | peroxisome | 1.3.3.6 | A0A0L8RJI5_SACEU | -
fatty-acid--CoA ligase (dodecanoate) (reversible) | AMP + diphosphate + lauroyl-CoA => ATP + CoA + laurate | peroxisome | 6.2.1.3 | A0A0L8RKI1_SACEU | -
fatty-acid--CoA ligase (dodecanoate) | ATP + CoA + laurate => AMP + diphosphate + lauroyl-CoA | peroxisome | 6.2.1.3 | A0A0L8RKI1_SACEU | -
acetyl-CoA C-acyltransferase (octanoyl-CoA) | 3-oxodecanoyl-CoA + CoA => acetyl-CoA + octanoyl-CoA | peroxisome | 2.3.1.16 | A0A0L8RH01_SACEU | -
acyl-CoA oxidase (octanoyl-CoA) | octanoyl-CoA + oxygen => hydrogen peroxide + trans-oct-2-enoyl-CoA | peroxisome | 1.3.3.6 | A0A0L8RJI5_SACEU | -
fatty-acid--CoA ligase (octanoate) (reversible) | AMP + diphosphate + octanoyl-CoA => ATP + CoA + octanoate | peroxisome | 6.2.1.3 | A0A0L8RKI1_SACEU | -
fatty-acid--CoA ligase (octanoate) | ATP + CoA + octanoate => AMP + diphosphate + octanoyl-CoA | peroxisome | 6.2.1.3 | A0A0L8RKI1_SACEU | -
acetyl-CoA C-acyltransferase (decanoyl-CoA) | 3-oxolauroyl-CoA + CoA => acetyl-CoA + decanoyl-CoA | peroxisome | 2.3.1.16 | A0A0L8RH01_SACEU | -
acyl-CoA oxidase (decanoyl-CoA) | decanoyl-CoA + oxygen => hydrogen peroxide + trans-dec-2-enoyl-CoA | peroxisome | 1.3.3.6 | A0A0L8RJI5_SACEU | -
fatty-acid--CoA ligase (decanoate) (reversible) | AMP + decanoyl-CoA + diphosphate => ATP + CoA + decanoate | peroxisome | 6.2.1.3 | A0A0L8RKI1_SACEU | -
fatty-acid--CoA ligase (decanoate) | ATP + CoA + decanoate => AMP + decanoyl-CoA + diphosphate | peroxisome | 6.2.1.3 | A0A0L8RKI1_SACEU | -
acyl-CoA oxidase (hexacosanoyl-CoA) | hexacosanoyl-CoA + oxygen => hydrogen peroxide + trans-hexacos-2-enoyl-CoA | peroxisome | 1.3.3.6 | A0A0L8RJI5_SACEU | -
mitochondrial alcohol dehydrogenase | acetaldehyde + H+ + NADH => ethanol + NAD | mitochondrion | 1.1.1.1 | A0A0L8RHR5_SACEU or A0A0L8RHR5_SACEU or A0A0L8RMS4_SACEU or A0A0L8RDA2_SACEU or A0A0L8RKY0_SACEU | -
aldehyde dehydrogenase (2-methylbutanol, NAD) | 2-methylbutanal + H+ + NADH => 2-methylbutanol + NAD | mitochondrion | 1.1.1.1 | A0A0L8RHR5_SACEU or A0A0L8RHR5_SACEU or A0A0L8RMS4_SACEU or A0A0L8RDA2_SACEU or A0A0L8RKY0_SACEU | -
aldehyde dehydrogenase (2-phenylethanol, NAD) | H+ + NADH + phenylacetaldehyde => 2-phenylethanol + NAD | mitochondrion | 1.1.1.1 | A0A0L8RHR5_SACEU or A0A0L8RHR5_SACEU or A0A0L8RMS4_SACEU or A0A0L8RDA2_SACEU or A0A0L8RKY0_SACEU | -
aldehyde dehydrogenase (acetylaldehyde, NAD) | acetaldehyde + H2O + NAD => acetate + 2 H+ + NADH | mitochondrion | 1.2.1.5 | A0A0L8R9Z8_SACEU or A0A0L8RBL6_SACEU or A0A0L8RKK9_SACEU | -
aldehyde dehydrogenase (acetylaldehyde, NADP) | acetaldehyde + H2O + NADP(+) => acetate + 2 H+ + NADPH | mitochondrion | 1.2.1.5 | A0A0L8R9Z8_SACEU or A0A0L8RBL6_SACEU or A0A0L8RKK9_SACEU | -
aldehyde dehydrogenase (indole-3-acetaldehyde, NAD) | H2O + indol-3-ylacetaldehyde + NAD => 2 H+ + indole-3-acetate + NADH | mitochondrion | 1.2.1.5 | A0A0L8R9Z8_SACEU or A0A0L8RBL6_SACEU or A0A0L8RKK9_SACEU | -
aldehyde dehydrogenase (indole-3-acetaldehyde, NADP) | H2O + indol-3-ylacetaldehyde + NADP(+) => 2 H+ + indole-3-acetate + NADPH | mitochondrion | 1.2.1.5 | A0A0L8R9Z8_SACEU or A0A0L8RBL6_SACEU or A0A0L8RKK9_SACEU | -
aldehyde dehydrogenase (isoamyl alcohol, NAD) | 3-methylbutanal + H+ + NADH => isoamylol + NAD | mitochondrion | 1.1.1.1 | A0A0L8RHR5_SACEU or A0A0L8RHR5_SACEU or A0A0L8RMS4_SACEU or A0A0L8RDA2_SACEU or A0A0L8RKY0_SACEU | -
aldehyde dehydrogenase (isobutyl alcohol, NAD) | H+ + isobutyraldehyde + NADH => isobutanol + NAD | mitochondrion | 1.1.1.1 | A0A0L8RHR5_SACEU or A0A0L8RHR5_SACEU or A0A0L8RMS4_SACEU or A0A0L8RDA2_SACEU or A0A0L8RKY0_SACEU | -
aldehyde dehydrogenase (tryptophol, NAD) | H+ + indol-3-ylacetaldehyde + NADH => NAD + tryptophol | mitochondrion | 1.1.1.1 | A0A0L8RHR5_SACEU or A0A0L8RHR5_SACEU or A0A0L8RMS4_SACEU or A0A0L8RDA2_SACEU or A0A0L8RKY0_SACEU | -
Aminobutyraldehyde dehydrogenase | 4-aminobutanal + H2O + NAD => gamma-aminobutyrate + 2 H+ + NADH | mitochondrion | 1.2.1.5 | A0A0L8R9Z8_SACEU or A0A0L8RBL6_SACEU or A0A0L8RKK9_SACEU | -
N-formyltyrosine oxidase | H+ + 2 N-formyl-L-tyrosine + NADPH => N,N'-diformyldityrosine + NADP(+) | cytoplasm | 1.14.14.- | A0A0L8RP22_SACEU and A0A0L8RP73_SACEU | -
aldehyde dehydrogenase (acetaldehyde, NADP) | acetaldehyde + H2O + NADP(+) => acetate + 2 H+ + NADPH | cytoplasm | 1.2.1.4 | A0A0L8R9Z8_SACEU or A0A0L8RBL6_SACEU or A0A0L8RKK9_SACEU | -
aldehyde dehydrogenase (indole-3-acetaldehyde, NADP) | H2O + indol-3-ylacetaldehyde + NADP(+) => 2 H+ + indole-3-acetate + NADPH | cytoplasm | 1.2.1.4 | A0A0L8R9Z8_SACEU or A0A0L8RBL6_SACEU or A0A0L8RKK9_SACEU | -
phytoceramidase | cerotic acid + phytosphingosine => ceramide-2 (C26) | endoplasmic reticulum | 1.14.14.- | A0A0L8RP22_SACEU | -
acetyl-CoA C-acyltransferase (acetyl-CoA) | CoA + acetoacetyl-CoA => 2 acetyl-CoA | peroxisome | 2.3.1.16 | A0A0L8RH01_SACEU | -
acetyl-CoA C-acyltransferase (butanoyl-CoA) | CoA + 3-oxohexanoyl-CoA => acetyl-CoA + butanoyl-CoA | peroxisome | 2.3.1.16 | A0A0L8RH01_SACEU | -
acyl-CoA oxidase (butanoyl-CoA) | oxygen + butanoyl-CoA => hydrogen peroxide + but-2-enoyl-CoA | peroxisome | 1.3.3.6 | A0A0L8RJI5_SACEU | -
acetyl-CoA C-acyltransferase (hexanoyl-CoA) | CoA + 3-oxooctanoyl-CoA => acetyl-CoA + hexanoyl-CoA | peroxisome | 2.3.1.16 | A0A0L8RH01_SACEU | -
acyl-CoA oxidase (hexanoyl-CoA) | oxygen + hexanoyl-CoA => hydrogen peroxide + trans-hex-2-enoyl-CoA | peroxisome | 1.3.3.6 | A0A0L8RJI5_SACEU | -
acetyl-CoA C-acyltransferase (stearoyl-CoA) | CoA + 3-oxoicosanoyl-CoA => acetyl-CoA + stearoyl-CoA | peroxisome | 2.3.1.16 | A0A0L8RH01_SACEU | -
acyl-CoA oxidase (octadecanoyl-CoA) | oxygen + stearoyl-CoA => hydrogen peroxide + trans-octadec-2-enoyl-CoA | peroxisome | 1.3.3.6 | A0A0L8RJI5_SACEU | -
fatty-acid--CoA ligase (octadecanoate), peroxisome (reversible) | AMP + diphosphate + stearoyl-CoA => ATP + CoA + stearate | peroxisome | 6.2.1.3 | A0A0L8RKI1_SACEU | -
fatty-acid--CoA ligase (octadecanoate), peroxisome | ATP + CoA + stearate => AMP + diphosphate + stearoyl-CoA | peroxisome | 6.2.1.3 | A0A0L8RKI1_SACEU | -
acetyl-CoA C-acyltransferase (icosanoyl-CoA) | CoA + 3-oxodocosanoyl-CoA => acetyl-CoA + icosanoyl-CoA | peroxisome | 2.3.1.16 | A0A0L8RH01_SACEU | -
acyl-CoA oxidase (icosanoyl-CoA) | oxygen + icosanoyl-CoA => hydrogen peroxide + trans-icos-2-enoyl-CoA | peroxisome | 1.3.3.6 | A0A0L8RJI5_SACEU | -
acetyl-CoA C-acyltransferase (docosanoyl-CoA) | CoA + 3-oxotetracosanoyl-CoA => acetyl-CoA + docosanoyl-CoA | peroxisome | 2.3.1.16 | A0A0L8RH01_SACEU | -
acyl-CoA oxidase (docosanoyl-CoA) | oxygen + docosanoyl-CoA => hydrogen peroxide + trans-docos-2-enoyl-CoA | peroxisome | 1.3.3.6 | A0A0L8RJI5_SACEU | -
acetyl-CoA C-acyltransferase (cis-tetradec-7-enoyl-CoA) | CoA + 3-oxo-cis-hexadec-9-enoyl-CoA => acetyl-CoA + cis-tetradec-7-enoyl-CoA | peroxisome | 2.3.1.16 | A0A0L8RH01_SACEU | -
acyl-CoA oxidase (cis-tetradec-7-enoyl-CoA) | oxygen + cis-tetradec-7-enoyl-CoA => hydrogen peroxide + trans-2,cis-7-tetradecadienoyl-CoA | peroxisome | 1.3.3.6 | A0A0L8RJI5_SACEU | -
acetyl-CoA C-acyltransferase (cis-dodec-5-enoyl-CoA) | CoA + 3-oxo-cis-tetradec-7-enoyl-CoA => acetyl-CoA + cis-dodec-5-enoyl-CoA | peroxisome | 2.3.1.16 | A0A0L8RH01_SACEU | -
acyl-CoA oxidase (cis-dodec-5-enoyl-CoA) | oxygen + cis-dodec-5-enoyl-CoA => hydrogen peroxide + trans-2,cis-5-dodecadienoyl-CoA | peroxisome | 1.3.3.6 | A0A0L8RJI5_SACEU | -
delta3,delta2-enoyl-CoA isomerase (trans-2,cis-5-dodecadienoyl-CoA) | trans-2,cis-5-dodecadienoyl-CoA => trans-3,cis-5-dodecadienoyl-CoA | peroxisome | 5.3.3.8 | A0A0L8RBW4_SACEU or A0A0L8REU7_SACEU | -
acetyl-CoA C-acyltransferase (cis-dec-3-enoyl-CoA) | CoA + 3-oxo-cis-dodec-5-enoyl-CoA => acetyl-CoA + cis-dec-3-enoyl-CoA | peroxisome | 2.3.1.16 | A0A0L8RH01_SACEU | -
delta3,delta2-enoyl-CoA isomerase (cis-dec-3-enoyl-CoA) | cis-dec-3-enoyl-CoA => trans-dec-2-enoyl-CoA | peroxisome | 5.3.3.8 | A0A0L8RBW4_SACEU or A0A0L8REU7_SACEU | -
acetyl-CoA C-acyltransferase (cis-hexadec-7-enoyl-CoA) | CoA + 3-oxo-cis-octadec-9-enoyl-CoA => acetyl-CoA + cis-hexadec-7-enoyl-CoA | peroxisome | 2.3.1.16 | A0A0L8RH01_SACEU | -
acyl-CoA oxidase (cis-hexadec-7-enoyl-CoA) | oxygen + cis-hexadec-7-enoyl-CoA => hydrogen peroxide + trans-2,cis-7-hexadecadienoyl-CoA | peroxisome | 1.3.3.6 | A0A0L8RJI5_SACEU | -
acetyl-CoA C-acyltransferase (cis-tetradec-5-enoyl-CoA) | CoA + 3-oxo-cis-hexadec-7-enoyl-CoA => acetyl-CoA + cis-tetradec-5-enoyl-CoA | peroxisome | 2.3.1.16 | A0A0L8RH01_SACEU | -
acyl-CoA oxidase (cis-tetradec-5-enoyl-CoA) | oxygen + cis-tetradec-5-enoyl-CoA => hydrogen peroxide + trans-2,cis-5-tetradecadienoyl-CoA | peroxisome | 1.3.3.6 | A0A0L8RJI5_SACEU | -
delta3,delta2-enoyl-CoA isomerase (trans-2,cis-5-tetradecadienoyl-CoA) | trans-2,cis-5-tetradecadienoyl-CoA => trans-3,cis-5-tetradecadienoyl-CoA | peroxisome | 5.3.3.8 | A0A0L8RBW4_SACEU or A0A0L8REU7_SACEU | -
acetyl-CoA C-acyltransferase (cis-dodec-3-enoyl-CoA) | CoA + 3-oxo-cis-tetradec-5-enoyl-CoA => acetyl-CoA + cis-dodec-3-enoyl-CoA | peroxisome | 2.3.1.16 | A0A0L8RH01_SACEU | -
delta3,delta2-enoyl-CoA isomerase (cis-dodec-3-enoyl-CoA) | cis-dodec-3-enoyl-CoA => trans-dodec-2-enoyl-CoA | peroxisome | 5.3.3.8 | A0A0L8RBW4_SACEU or A0A0L8REU7_SACEU | -
delta3,delta2-enoyl-CoA isomerase (trans-dodec-3-enoyl-CoA) | trans-dodec-3-enoyl-CoA => trans-dodec-2-enoyl-CoA | peroxisome | 5.3.3.8 | A0A0L8RBW4_SACEU or A0A0L8REU7_SACEU | -
delta3,delta2-enoyl-CoA isomerase (trans-tetradec-3-enoyl-CoA) | trans-tetradec-3-enoyl-CoA => trans-tetradec-2-enoyl-CoA | peroxisome | 5.3.3.8 | A0A0L8RBW4_SACEU or A0A0L8REU7_SACEU | -
aldehyde dehydrogenase (2-methylbutanol, NAD) (arm) | 2-methylbutanal + H+ + NADH => pmet_r_0166 | cytoplasm | - | A0A0L8RHR5_SACEU or A0A0L8RL32_SACEU or A0A0L8RHR5_SACEU or A0A0L8RMS4_SACEU or A0A0L8RDA2_SACEU | -
aldehyde dehydrogenase (2-methylbutanol, NAD) (No1) | pmet_r_0166 + 8.0515e-06 prot_A0A0L8RHR5 => 2-methylbutanol + NAD | cytoplasm | - | A0A0L8RHR5_SACEU | -
aldehyde dehydrogenase (2-methylbutanol, NAD) (No2) | pmet_r_0166 + 8.0515e-06 prot_A0A0L8RL32 => 2-methylbutanol + NAD | cytoplasm | - | A0A0L8RL32_SACEU | -
aldehyde dehydrogenase (2-methylbutanol, NAD) (No3) | pmet_r_0166 + 8.0515e-06 prot_A0A0L8RMS4 => 2-methylbutanol + NAD | cytoplasm | - | A0A0L8RHR5_SACEU | -
aldehyde dehydrogenase (2-methylbutanol, NAD) (No4) | pmet_r_0166 + 8.0515e-06 prot_A0A0L8RDA2 => 2-methylbutanol + NAD | cytoplasm | - | A0A0L8RMS4_SACEU | -
aldehyde dehydrogenase (2-phenylethanol, NAD) (arm) | H+ + NADH + phenylacetaldehyde => pmet_r_0169 | cytoplasm | - | A0A0L8RHR5_SACEU or A0A0L8RL32_SACEU or A0A0L8RHR5_SACEU or A0A0L8RMS4_SACEU or A0A0L8RDA2_SACEU | -
aldehyde dehydrogenase (2-phenylethanol, NAD) (No1) | 8.0515e-06 prot_A0A0L8RHR5 + pmet_r_0169 => 2-phenylethanol + NAD | cytoplasm | - | A0A0L8RHR5_SACEU | -
aldehyde dehydrogenase (2-phenylethanol, NAD) (No2) | 8.0515e-06 prot_A0A0L8RL32 + pmet_r_0169 => 2-phenylethanol + NAD | cytoplasm | - | A0A0L8RL32_SACEU | -
aldehyde dehydrogenase (2-phenylethanol, NAD) (No3) | 8.0515e-06 prot_A0A0L8RMS4 + pmet_r_0169 => 2-phenylethanol + NAD | cytoplasm | - | A0A0L8RHR5_SACEU | -
aldehyde dehydrogenase (2-phenylethanol, NAD) (No4) | 8.0515e-06 prot_A0A0L8RDA2 + pmet_r_0169 => 2-phenylethanol + NAD | cytoplasm | - | A0A0L8RMS4_SACEU | -
aldehyde dehydrogenase (isoamyl alcohol, NAD) (arm) | 3-methylbutanal + H+ + NADH => pmet_r_0179 | cytoplasm | - | A0A0L8RHR5_SACEU or A0A0L8RL32_SACEU or A0A0L8RHR5_SACEU or A0A0L8RMS4_SACEU or A0A0L8RDA2_SACEU | -
aldehyde dehydrogenase (isoamyl alcohol, NAD) (No1) | 8.0515e-06 prot_A0A0L8RHR5 + pmet_r_0179 => isoamylol + NAD | cytoplasm | - | A0A0L8RHR5_SACEU | -
aldehyde dehydrogenase (isoamyl alcohol, NAD) (No2) | 8.0515e-06 prot_A0A0L8RL32 + pmet_r_0179 => isoamylol + NAD | cytoplasm | - | A0A0L8RL32_SACEU | -
aldehyde dehydrogenase (isoamyl alcohol, NAD) (No3) | 8.0515e-06 prot_A0A0L8RMS4 + pmet_r_0179 => isoamylol + NAD | cytoplasm | - | A0A0L8RHR5_SACEU | -
aldehyde dehydrogenase (isoamyl alcohol, NAD) (No4) | 8.0515e-06 prot_A0A0L8RDA2 + pmet_r_0179 => isoamylol + NAD | cytoplasm | - | A0A0L8RMS4_SACEU | -
aldehyde dehydrogenase (isobutyl alcohol, NAD) (arm) | H+ + isobutyraldehyde + NADH => pmet_r_0182 | cytoplasm | - | A0A0L8RHR5_SACEU or A0A0L8RL32_SACEU or A0A0L8RHR5_SACEU or A0A0L8RMS4_SACEU or A0A0L8RDA2_SACEU | -
aldehyde dehydrogenase (isobutyl alcohol, NAD) (No1) | 8.0515e-06 prot_A0A0L8RHR5 + pmet_r_0182 => isobutanol + NAD | cytoplasm | - | A0A0L8RHR5_SACEU | -
aldehyde dehydrogenase (isobutyl alcohol, NAD) (No2) | 8.0515e-06 prot_A0A0L8RL32 + pmet_r_0182 => isobutanol + NAD | cytoplasm | - | A0A0L8RL32_SACEU | -
aldehyde dehydrogenase (isobutyl alcohol, NAD) (No3) | 8.0515e-06 prot_A0A0L8RMS4 + pmet_r_0182 => isobutanol + NAD | cytoplasm | - | A0A0L8RHR5_SACEU | -
aldehyde dehydrogenase (isobutyl alcohol, NAD) (No4) | 8.0515e-06 prot_A0A0L8RDA2 + pmet_r_0182 => isobutanol + NAD | cytoplasm | - | A0A0L8RMS4_SACEU | -
aldehyde dehydrogenase (tryptophol, NAD) (arm) | H+ + indol-3-ylacetaldehyde + NADH => pmet_r_0186 | cytoplasm | - | A0A0L8RHR5_SACEU or A0A0L8RL32_SACEU or A0A0L8RHR5_SACEU or A0A0L8RMS4_SACEU or A0A0L8RDA2_SACEU | -
aldehyde dehydrogenase (tryptophol, NAD) (No1) | 8.0515e-06 prot_A0A0L8RHR5 + pmet_r_0186 => NAD + tryptophol | cytoplasm | - | A0A0L8RHR5_SACEU | -
aldehyde dehydrogenase (tryptophol, NAD) (No2) | 8.0515e-06 prot_A0A0L8RL32 + pmet_r_0186 => NAD + tryptophol | cytoplasm | - | A0A0L8RL32_SACEU | -
aldehyde dehydrogenase (tryptophol, NAD) (No3) | 8.0515e-06 prot_A0A0L8RMS4 + pmet_r_0186 => NAD + tryptophol | cytoplasm | - | A0A0L8RHR5_SACEU | -
aldehyde dehydrogenase (tryptophol, NAD) (No4) | 8.0515e-06 prot_A0A0L8RDA2 + pmet_r_0186 => NAD + tryptophol | cytoplasm | - | A0A0L8RMS4_SACEU | -
formaldehyde dehydrogenase (No1) | formaldehyde + glutathione + NAD + 3.1458e-06 prot_A0A0L8RL32 => H+ + NADH + S-formylglutathione | cytoplasm | - | A0A0L8RL32_SACEU | -
acetyl-CoA C-acetyltransferase | 2 acetyl-CoA => acetoacetyl-CoA + CoA | cytoplasm | 2.3.1.9 | A0A0L8RA19_SACEU | -
acetyl-CoA C-acetyltransferase (reversible) | acetoacetyl-CoA + CoA => 2 acetyl-CoA | cytoplasm | 2.3.1.9 | A0A0L8RA19_SACEU | -
acetyl-CoA C-acetyltransferase | 2 acetyl-CoA => acetoacetyl-CoA + CoA | mitochondrion | 2.3.1.9 | A0A0L8RA19_SACEU | -
acetyl-CoA C-acetyltransferase (reversible) | acetoacetyl-CoA + CoA => 2 acetyl-CoA | mitochondrion | 2.3.1.9 | A0A0L8RA19_SACEU | -
alcohol dehydrogenase (ethanol to acetaldehyde) | ethanol + NAD => acetaldehyde + H+ + NADH | cytoplasm | 1.1.1.1 | A0A0L8RHR5_SACEU or A0A0L8RHR5_SACEU or A0A0L8RMS4_SACEU or A0A0L8RDA2_SACEU | -
alcohol dehydrogenase, (acetaldehyde to ethanol) | acetaldehyde + H+ + NADH => ethanol + NAD | cytoplasm | 1.1.1.1 | A0A0L8RHR5_SACEU or A0A0L8RHR5_SACEU or A0A0L8RMS4_SACEU or A0A0L8RDA2_SACEU | -
fatty-acid--CoA ligase (dodecanoate), ER membrane | CoA + ATP + laurate => lauroyl-CoA + AMP + diphosphate | endoplasmic reticulum membrane | 6.2.1.3 | A0A0L8REC8_SACEU or A0A0L8RBG6_SACEU | -
fatty-acid--CoA ligase (dodecanoate), ER membrane (reversible) | lauroyl-CoA + AMP + diphosphate => CoA + ATP + laurate | endoplasmic reticulum membrane | 6.2.1.3 | A0A0L8REC8_SACEU or A0A0L8RBG6_SACEU | -
fatty-acid--CoA ligase (tetradecanoate), ER membrane | CoA + ATP + myristate => myristoyl-CoA + AMP + diphosphate | endoplasmic reticulum membrane | 6.2.1.3 | A0A0L8REC8_SACEU or A0A0L8RBG6_SACEU | -
fatty-acid--CoA ligase (tetradecanoate), ER membrane (reversible) | myristoyl-CoA + AMP + diphosphate => CoA + ATP + myristate | endoplasmic reticulum membrane | 6.2.1.3 | A0A0L8REC8_SACEU or A0A0L8RBG6_SACEU | -
fatty-acid--CoA ligase (hexadecanoate), ER membrane | CoA + ATP + palmitate => palmitoyl-CoA + AMP + diphosphate | endoplasmic reticulum membrane | 6.2.1.3 | A0A0L8REC8_SACEU or A0A0L8RBG6_SACEU | -
fatty-acid--CoA ligase (hexadecanoate), ER membrane (reversible) | palmitoyl-CoA + AMP + diphosphate => CoA + ATP + palmitate | endoplasmic reticulum membrane | 6.2.1.3 | A0A0L8REC8_SACEU or A0A0L8RBG6_SACEU | -
fatty-acid--CoA ligase (hexadecenoate), ER membrane | CoA + ATP + palmitoleate => palmitoleoyl-CoA(4-) + AMP + diphosphate | endoplasmic reticulum membrane | 6.2.1.3 | A0A0L8REC8_SACEU or A0A0L8RBG6_SACEU | -
fatty-acid--CoA ligase (hexadecenoate), ER membrane (reversible) | palmitoleoyl-CoA(4-) + AMP + diphosphate => CoA + ATP + palmitoleate | endoplasmic reticulum membrane | 6.2.1.3 | A0A0L8REC8_SACEU or A0A0L8RBG6_SACEU | -
fatty-acid--CoA ligase (octadecanoate), ER membrane | CoA + ATP + stearate => stearoyl-CoA + AMP + diphosphate | endoplasmic reticulum membrane | 6.2.1.3 | A0A0L8REC8_SACEU or A0A0L8RBG6_SACEU | -
fatty-acid--CoA ligase (octadecanoate), ER membrane (reversible) | stearoyl-CoA + AMP + diphosphate => CoA + ATP + stearate | endoplasmic reticulum membrane | 6.2.1.3 | A0A0L8REC8_SACEU or A0A0L8RBG6_SACEU | -
fatty-acid--CoA ligase (octadecenoate), ER membrane | CoA + ATP + oleate => oleoyl-CoA + AMP + diphosphate | endoplasmic reticulum membrane | 6.2.1.3 | A0A0L8REC8_SACEU or A0A0L8RBG6_SACEU | -
fatty-acid--CoA ligase (octadecenoate), ER membrane (reversible) | oleoyl-CoA + AMP + diphosphate => CoA + ATP + oleate | endoplasmic reticulum membrane | 6.2.1.3 | A0A0L8REC8_SACEU or A0A0L8RBG6_SACEU | -
fatty-acid--CoA ligase (dodecanoate), lipid particle | CoA + ATP + laurate => diphosphate + AMP + lauroyl-CoA | lipid particle | 6.2.1.3 | A0A0L8REC8_SACEU or A0A0L8RBG6_SACEU | -
fatty-acid--CoA ligase (dodecanoate), lipid particle (reversible) | diphosphate + AMP + lauroyl-CoA => CoA + ATP + laurate | lipid particle | 6.2.1.3 | A0A0L8REC8_SACEU or A0A0L8RBG6_SACEU | -
fatty-acid--CoA ligase (tetradecanoate), lipid particle | CoA + ATP + myristate => diphosphate + AMP + myristoyl-CoA | lipid particle | 6.2.1.3 | A0A0L8REC8_SACEU or A0A0L8RBG6_SACEU | -
fatty-acid--CoA ligase (tetradecanoate), lipid particle (reversible) | diphosphate + AMP + myristoyl-CoA => CoA + ATP + myristate | lipid particle | 6.2.1.3 | A0A0L8REC8_SACEU or A0A0L8RBG6_SACEU | -
fatty-acid--CoA ligase (hexadecanoate), lipid particle | CoA + ATP + palmitate => diphosphate + AMP + palmitoyl-CoA | lipid particle | 6.2.1.3 | A0A0L8REC8_SACEU or A0A0L8RBG6_SACEU | -
fatty-acid--CoA ligase (hexadecanoate), lipid particle (reversible) | diphosphate + AMP + palmitoyl-CoA => CoA + ATP + palmitate | lipid particle | 6.2.1.3 | A0A0L8REC8_SACEU or A0A0L8RBG6_SACEU | -
fatty-acid--CoA ligase (hexadecenoate), lipid particle | CoA + ATP + palmitoleate => diphosphate + AMP + palmitoleoyl-CoA(4-) | lipid particle | 6.2.1.3 | A0A0L8REC8_SACEU or A0A0L8RBG6_SACEU | -
fatty-acid--CoA ligase (hexadecenoate), lipid particle (reversible) | diphosphate + AMP + palmitoleoyl-CoA(4-) => CoA + ATP + palmitoleate | lipid particle | 6.2.1.3 | A0A0L8REC8_SACEU or A0A0L8RBG6_SACEU | -
fatty-acid--CoA ligase (octadecanoate), lipid particle | CoA + ATP + stearate => diphosphate + AMP + stearoyl-CoA | lipid particle | 6.2.1.3 | A0A0L8REC8_SACEU or A0A0L8RBG6_SACEU | -
fatty-acid--CoA ligase (octadecanoate), lipid particle (reversible) | diphosphate + AMP + stearoyl-CoA => CoA + ATP + stearate | lipid particle | 6.2.1.3 | A0A0L8REC8_SACEU or A0A0L8RBG6_SACEU | -
fatty-acid--CoA ligase (octadecenoate), lipid particle | CoA + ATP + oleate => diphosphate + AMP + oleoyl-CoA | lipid particle | 6.2.1.3 | A0A0L8REC8_SACEU or A0A0L8RBG6_SACEU | -
fatty-acid--CoA ligase (octadecenoate), lipid particle (reversible) | diphosphate + AMP + oleoyl-CoA => CoA + ATP + oleate | lipid particle | 6.2.1.3 | A0A0L8REC8_SACEU or A0A0L8RBG6_SACEU | -
fatty-acid--CoA ligase (hexadecenoate), peroxisome | ATP + CoA + palmitoleate => AMP + diphosphate + palmitoleoyl-CoA(4-) | peroxisome | 6.2.1.3 | A0A0L8RKI1_SACEU | -
acyl-CoA oxidase (palmitoleoyl-CoA) | oxygen + palmitoleoyl-CoA(4-) => hydrogen peroxide + trans-2,cis-9-hexadecadienoyl-CoA | peroxisome | 1.3.3.6 | A0A0L8RJI5_SACEU | -
fatty-acid--CoA ligase (hexadecenoate), peroxisome (reversible) | AMP + diphosphate + palmitoleoyl-CoA(4-) => ATP + CoA + palmitoleate | peroxisome | 6.2.1.3 | A0A0L8RKI1_SACEU | -
fatty-acid--CoA ligase (octadecenoate), peroxisome | ATP + CoA + oleate => AMP + diphosphate + oleoyl-CoA | peroxisome | 6.2.1.3 | A0A0L8RKI1_SACEU | -
acyl-CoA oxidase (oleoyl-CoA) | oleoyl-CoA + oxygen => hydrogen peroxide + trans-2,cis-9-octadecadienoyl-CoA | peroxisome | 1.3.3.6 | A0A0L8RJI5_SACEU | -
fatty-acid--CoA ligase (octadecenoate), peroxisome (reversible) | AMP + diphosphate + oleoyl-CoA => ATP + CoA + oleate | peroxisome | 6.2.1.3 | A0A0L8RKI1_SACEU | -
fatty-acid--CoA ligase (arachidate), cell envelope | ATP + CoA + arachidate => AMP + diphosphate + icosanoyl-CoA | cell envelope | 6.2.1.3 | A0A0L8REC8_SACEU or A0A0L8RBG6_SACEU | -
fatty-acid--CoA ligase (arachidate), cell envelope (reversible) | AMP + diphosphate + icosanoyl-CoA => ATP + CoA + arachidate | cell envelope | 6.2.1.3 | A0A0L8REC8_SACEU or A0A0L8RBG6_SACEU | -
fatty-acid--CoA ligase (behenate), cell envelope | ATP + CoA + behenate => AMP + diphosphate + docosanoyl-CoA | cell envelope | 6.2.1.3 | A0A0L8REC8_SACEU or A0A0L8RBG6_SACEU | -
fatty-acid--CoA ligase (behenate), cell envelope (reversible) | AMP + diphosphate + docosanoyl-CoA => ATP + CoA + behenate | cell envelope | 6.2.1.3 | A0A0L8REC8_SACEU or A0A0L8RBG6_SACEU | -
fatty-acid--CoA ligase (lignoceric acid), cell envelope | ATP + CoA + lignoceric acid => AMP + diphosphate + tetracosanoyl-CoA | cell envelope | 6.2.1.3 | A0A0L8REC8_SACEU or A0A0L8RBG6_SACEU | -
fatty-acid--CoA ligase (lignoceric acid), cell envelope (reversible) | AMP + diphosphate + tetracosanoyl-CoA => ATP + CoA + lignoceric acid | cell envelope | 6.2.1.3 | A0A0L8REC8_SACEU or A0A0L8RBG6_SACEU | -
fatty-acid--CoA ligase (cerotic acid), cell envelope | ATP + CoA + cerotic acid => AMP + diphosphate + hexacosanoyl-CoA | cell envelope | 6.2.1.3 | A0A0L8REC8_SACEU or A0A0L8RBG6_SACEU | -
fatty-acid--CoA ligase (cerotic acid), cell envelope (reversible) | AMP + diphosphate + hexacosanoyl-CoA => ATP + CoA + cerotic acid | cell envelope | 6.2.1.3 | A0A0L8REC8_SACEU or A0A0L8RBG6_SACEU | -

Genes: A0A0L8RH01_SACEU, A0A0L8RA19_SACEU, A0A0L8RJI5_SACEU, A0A0L8RHR5_SACEU, A0A0L8RMS4_SACEU, A0A0L8RDA2_SACEU, A0A0L8RKY0_SACEU, A0A0L8R9Z8_SACEU, A0A0L8RBL6_SACEU, A0A0L8RKK9_SACEU, A0A0L8RKI1_SACEU, A0A0L8RP22_SACEU, A0A0L8RP73_SACEU, A0A0L8REC8_SACEU, A0A0L8RBG6_SACEU, A0A0L8RBW4_SACEU, A0A0L8REU7_SACEU, A0A0L8RL32_SACEU